Organism: Microbotryum lychnidis-dioicae p1A1 Lamole. Proteins placed by automatic annotation (unreviewed entries).

Member: glutamate synthase (NADH) (EC 1.4.1.14). Genes: MVLG_06019 (U5HFZ8)
  2 L-glutamate + NAD(+) = L-glutamine + 2-oxoglutarate + NADH + H(+) [RHEA:13753]

Pathway: nitrogen metabolism (energy metabolism) in Microbotryum lychnidis-dioicae p1A1 Lamole.
